Organism: Magnolia biondii
Source: MapMan bin assignment (PLAZA 5.0)

Genes assigned to this bin (1):
- MBI13_g09225_MAGBIO

MapMan bin: Cellular respiration > oxidative phosphorylation > NADH dehydrogenase complex > non-core modules > alpha subcomplex > component NDUFA6
Identifier: 2.4.1.4.1.5
Parent bin: Cellular respiration > oxidative phosphorylation > NADH dehydrogenase complex > non-core modules > alpha subcomplex
